Organism: Desulfomonile tiedjei DSM 6799, genome GCF_000266945.1 (Thermodesulfobacteriota); 6 of 6 orthologous groups of one pathway present.

- RnfA, Na+-translocating ferredoxin:NAD+ oxidoreductase RNF, RnfA subunit (COG4657; EC 7.2.1.2): DESTI_RS31240 (WP_014810712.1, 317 aa)
  2 reduced [2Fe-2S]-[ferredoxin] + Na(+)(in) + NAD(+) + H(+) = 2 oxidized [2Fe-2S]-[ferredoxin] + Na(+)(out) + NADH
- RnfB, Na+-translocating ferredoxin:NAD+ oxidoreductase RNF, RnfB subunit (COG2878; EC 7.2.1.2): DESTI_RS09600 (WP_014809771.1, 642 aa), DESTI_RS14470 (WP_014810713.1, 308 aa)
  2 reduced [2Fe-2S]-[ferredoxin] + Na(+)(in) + NAD(+) + H(+) = 2 oxidized [2Fe-2S]-[ferredoxin] + Na(+)(out) + NADH
- RnfC, Na+-translocating ferredoxin:NAD+ oxidoreductase  RNF, RnfC subunit (COG4656; EC 7.2.1.2): DESTI_RS00085 (WP_014807925.1, 112 aa), DESTI_RS12710 (WP_014810371.1, 560 aa), DESTI_RS14445 (WP_014810708.1, 436 aa), DESTI_RS21170 (WP_014812020.1, 274 aa), DESTI_RS22365 (WP_041286405.1, 179 aa)
  2 reduced [2Fe-2S]-[ferredoxin] + Na(+)(in) + NAD(+) + H(+) = 2 oxidized [2Fe-2S]-[ferredoxin] + Na(+)(out) + NADH
- RnfD, Na+-translocating ferredoxin:NAD+ oxidoreductase  RNF, RnfD subunit (COG4658; EC 7.2.1.2): DESTI_RS14450 (WP_014810709.1, 343 aa)
  2 reduced [2Fe-2S]-[ferredoxin] + Na(+)(in) + NAD(+) + H(+) = 2 oxidized [2Fe-2S]-[ferredoxin] + Na(+)(out) + NADH
- RnfE, Na+-translocating ferredoxin:NAD+ oxidoreductase  RNF, RnfE subunit (COG4660; EC 7.2.1.2): DESTI_RS14460 (WP_014810711.1, 206 aa)
  2 reduced [2Fe-2S]-[ferredoxin] + Na(+)(in) + NAD(+) + H(+) = 2 oxidized [2Fe-2S]-[ferredoxin] + Na(+)(out) + NADH
- RnfG, Na+-translocating ferredoxin:NAD+ oxidoreductase RNF, RnfG subunit (COG4659; EC 7.2.1.2): DESTI_RS14455 (WP_014810710.1, 305 aa)
  2 reduced [2Fe-2S]-[ferredoxin] + Na(+)(in) + NAD(+) + H(+) = 2 oxidized [2Fe-2S]-[ferredoxin] + Na(+)(out) + NADH

Pathway or system: Na+-translocating Fd:NADH oxidoreductase.
